A KEGG organism pathway
Organism: Heyndrickxia coagulans 2-6 (Prokaryotes > Bacteria > Bacilli > Heyndrickxia)
Projected from a reference pathway through KEGG orthologs, so not all of it need apply to this organism.

## Reaction sequence 1 (genes listed for only part of it)
1. Malonyl-[acyl-carrier protein] => Malonyl-[acp] methyl ester. Reaction R09543. No gene is listed for this step.
2. Malonyl-[acp] methyl ester => 3-Ketoglutaryl-[acp] methyl ester. Malonyl-[acp] methyl ester + Malonyl-[acyl-carrier protein] <=> 3-Ketoglutaryl-[acp] methyl ester + CO2 + Acyl-carrier protein (R10115, EC 2.3.1.179). Catalysed by 3-oxoacyl-[acyl-carrier-protein] synthase II: BCO26_0817.
3. 3-Ketoglutaryl-[acp] methyl ester => 3-Hydroxyglutaryl-[acp] methyl ester. 3-Ketoglutaryl-[acp] methyl ester + NADPH + H+ <=> 3-Hydroxyglutaryl-[acp] methyl ester + NADP+ (R10116, EC 1.1.1.100). Catalysed by 3-oxoacyl-[acyl-carrier protein] reductase: BCO26_0942, fabG (BCO26_1098), ymfI (BCO26_1203), fabG (BCO26_1381), BCO26_1450.
4. 3-Hydroxyglutaryl-[acp] methyl ester => Enoylglutaryl-[acp] methyl ester. 3-Hydroxyglutaryl-[acp] methyl ester <=> Enoylglutaryl-[acp] methyl ester + H2O (R10117, EC 4.2.1.59). Catalysed by 3-hydroxyacyl-[acyl-carrier-protein] dehydratase: BCO26_2782.
5. Enoylglutaryl-[acp] methyl ester => Glutaryl-[acp] methyl ester. Enoylglutaryl-[acp] methyl ester + NADPH + H+ <=> Glutaryl-[acp] methyl ester + NADP+ (R10118, EC 1.3.1.10). Catalysed by enoyl-[acyl-carrier protein] reductase I: BCO26_0847.
6. Glutaryl-[acp] methyl ester => 3-Ketopimeloyl-[acp] methyl ester. Glutaryl-[acp] methyl ester + Malonyl-[acyl-carrier protein] <=> 3-Ketopimeloyl-[acp] methyl ester + CO2 + Acyl-carrier protein (R10119, EC 2.3.1.179). Catalysed by 3-oxoacyl-[acyl-carrier-protein] synthase II: BCO26_0817.
7. 3-Ketopimeloyl-[acp] methyl ester => 3-Hydroxypimeloyl-[acp] methyl ester. 3-Ketopimeloyl-[acp] methyl ester + NADPH + H+ <=> 3-Hydroxypimeloyl-[acp] methyl ester + NADP+ (R10120, EC 1.1.1.100). Catalysed by 3-oxoacyl-[acyl-carrier protein] reductase: BCO26_0942, fabG, ymfI, BCO26_1450.
8. 3-Hydroxypimeloyl-[acp] methyl ester => Enoylpimeloyl-[acp] methyl ester. 3-Hydroxypimeloyl-[acp] methyl ester <=> Enoylpimeloyl-[acp] methyl ester + H2O (R10121, EC 4.2.1.59). Catalysed by 3-hydroxyacyl-[acyl-carrier-protein] dehydratase: BCO26_2782.
9. Enoylpimeloyl-[acp] methyl ester => Pimeloyl-[acyl-carrier protein] methyl ester. Enoylpimeloyl-[acp] methyl ester + NADPH + H+ <=> Pimeloyl-[acyl-carrier protein] methyl ester + NADP+ (R10122, EC 1.3.1.10). Catalysed by enoyl-[acyl-carrier protein] reductase I: BCO26_0847.
10. Pimeloyl-[acyl-carrier protein] methyl ester => Pimeloyl-[acyl-carrier protein]. Reaction R09725. No gene is listed for this step.

## Further reactions
* Biotin => Biotinyl-5'-AMP. ATP + Biotin <=> Diphosphate + Biotinyl-5'-AMP (R01074, EC 6.3.4.15). Catalysed by BirA family transcriptional regulator, biotin operon repressor / biotin---[acetyl-CoA-carboxylase] ligase: BCO26_1531.
* Biotinyl-5'-AMP => Holo-[carboxylase]. Biotinyl-5'-AMP + Apo-[carboxylase] <=> AMP + Holo-[carboxylase] (R05145, EC 6.3.4.15). Catalysed by BirA family transcriptional regulator, biotin operon repressor / biotin---[acetyl-CoA-carboxylase] ligase: BCO26_1531.

This pathway is Biotin metabolism - Heyndrickxia coagulans 2-6.
KEGG pathway bck00780
Class: Metabolism > Metabolism of cofactors and vitamins

Biotin (vitamin H or vitamin B7) is the essential cofactor of biotin-dependent carboxylases, such as pyruvate carboxylase and acetyl-CoA carboxylase. Mammals cannot synthesize biotin, while in bacteria, fungi, and plants it is synthesized from pimelate thioester through different pathways. In E. coli and many organisms, pimelate thioester is derived from malonyl-ACP. The pathway starts with the methylation to malonyl-ACP methyl ester, followed by the fatty acid chain elongation cycle to form pimeloyl-ACP methyl ester, which is then demethylated to form pimeloyl-ACP. Pimeloyl-ACP is converted to biotin through the final four steps in the biotin bicyclic ring assembly, which are conserved among biotin-producing organisms. In B. subtilis, biotin is derived from pimeloyl-ACP formed by oxidative cleavage of long-chain acyl-ACPs. Some bacteria synthesize biotin from pimeloyl-CoA derived from pimelate. Biotin is covalently attached to biotin-dependent carboxylase by biotin protein ligase, also known as holocarboxylase synthase in mammals, to form an active holocarboxylase. After degradation of the biotinylated carboxylase into biocytin, it is further degraded by biotinidase to release free biotin, which is recycled in holocarboxylase synthesis. Biotin is catabolized by beta-oxidation of the valeric acid side chain or oxidation of sulfur in the heterocyclic ring.
